MapMan bin: Carbohydrate metabolism > starch metabolism > biosynthesis > ADP-glucose pyrophosphorylase complex > small subunit APS
Species: Physcomitrium patens
Database: MapMan bin assignment (MapMan store resource 542)
Identifier: 3.2.2.3.2
Parent bin: Carbohydrate metabolism > starch metabolism > biosynthesis > ADP-glucose pyrophosphorylase complex

Genes assigned to this bin (4):
pp3c11_8270v3.1 pp3c2_35010v3.1 pp3c7_20320v3.1 pp3c7_20690v3.1
